Organism: Rattus norvegicus (translated from human by orthology)
Modification: phosphorylation
Evidence: text mining, prediction, high-throughput screens or automatic expansion of pathway diagrams; not curated as such by hand; the effect may be indirect

Proteins and sites reported downstream:
1. Gria1: Ser863 [REACH; PMID 34642320]

Upstream protein: Sult4a1
Protein name: Sulfotransferase 4A1